MapMan bin: Protein translocation > mitochondrion > inner mitochondrion membrane TIM translocation system > component Tim44
Species: Glycine max
Database: MapMan bin assignment (PLAZA 5.0)
Identifier: 23.2.3.3
Parent bin: Protein translocation > mitochondrion > inner mitochondrion membrane TIM translocation system

Genes assigned to this bin (1):
- LOC100784560 (mitochondrial import inner membrane translocase subunit TIM44-2)
